Riboflavin biosynthesis in Arthrobacter subterraneus

Class: Cofactor biosynthesis. Proteins placed by automatic annotation (unreviewed entries).

Sub-pathway: 2-hydroxy-3-oxobutyl phosphate from D-ribulose 5-phosphate
Step 1 of 1: 3,4-dihydroxy-2-butanone-4-phosphate synthase (EC 4.1.99.12). Genes: SAMN04488693_10279 (A0A1G8EE85)
  D-ribulose 5-phosphate = (2S)-2-hydroxy-3-oxobutyl phosphate + formate + H(+) [RHEA:18457]

Sub-pathway: 5-amino-6-(D-ribitylamino)uracil from GTP
Step 1 of 4: GTP cyclohydrolase II (EC 3.5.4.25). Genes: ribA (SAMN04488693_10280, A0A1G8EEC3)
  GTP + 4 H2O = 2,5-diamino-6-hydroxy-4-(5-phosphoribosylamino)-pyrimidine + formate + 2 phosphate + 3 H(+) [RHEA:23704]
Step 2 of 4: diaminohydroxyphosphoribosylaminopyrimidine deaminase (EC 3.5.4.26); 5-amino-6-(5-phosphoribosylamino)uracil reductase (EC 1.1.1.193). Genes: SAMN04488693_10277 (A0A1G8EE05)
  2,5-diamino-6-hydroxy-4-(5-phosphoribosylamino)-pyrimidine + H2O + H(+) = 5-amino-6-(5-phospho-D-ribosylamino)uracil + NH4(+) [RHEA:21868]
  5-amino-6-(5-phospho-D-ribitylamino)uracil + NADP(+) = 5-amino-6-(5-phospho-D-ribosylamino)uracil + NADPH + H(+) [RHEA:17845]

Sub-pathway: riboflavin from 2-hydroxy-3-oxobutyl phosphate and 5-amino-6-(D-ribitylamino)uracil
Step 1 of 2: 6,7-dimethyl-8-ribityllumazine synthase (EC 2.5.1.78). Genes: ribH (SAMN04488693_10281, A0A1G8EEG6)
  (2S)-2-hydroxy-3-oxobutyl phosphate + 5-amino-6-(D-ribitylamino)uracil = 6,7-dimethyl-8-(1-D-ribityl)lumazine + phosphate + 2 H2O + H(+) [RHEA:26152]
